L-arabinose degradation via L-ribulose in Mucilaginibacter gracilis

Class: Carbohydrate degradation. Proteins placed by automatic annotation (unreviewed entries).

Sub-pathway: D-xylulose 5-phosphate from L-arabinose (bacterial route)
Step 1 of 3: L-arabinose isomerase (EC 5.3.1.4). Genes: araA (BDD43_5971, A0A495J9K3)
  beta-L-arabinopyranose = L-ribulose [RHEA:14821]
Step 2 of 3: ribulokinase (EC 2.7.1.16). Genes: BDD43_5974 (A0A495JA61)
  L-ribulose + ATP = L-ribulose 5-phosphate + ADP + H(+) [RHEA:22072]
